MapMan bin: RNA biosynthesis > RNA polymerase II-dependent transcription > upstream transcription pausing > regulatory protein (BDR)
Species: Daucus carota
Database: MapMan bin assignment (PLAZA 5.0)
Identifier: 15.3.7.1
Parent bin: RNA biosynthesis > RNA polymerase II-dependent transcription > upstream transcription pausing

Genes assigned to this bin (1):
- DCAR_023265
